CDP-diacylglycerol biosynthesis in Tichodroma muraria

Class: Phospholipid metabolism. Proteins placed by automatic annotation (unreviewed entries).

Sub-pathway: CDP-diacylglycerol from sn-glycerol 3-phosphate
Step 3 of 3: phosphatidate cytidylyltransferase (EC 2.7.7.41). Genes: Cds2 (TICMUR_R01830, A0A850ZG72)
  a 1,2-diacyl-sn-glycero-3-phosphate + CTP + H(+) = a CDP-1,2-diacyl-sn-glycerol + diphosphate [RHEA:16229]
  1-octadecanoyl-2-(5Z,8Z,11Z,14Z-eicosatetraenoyl)-sn-glycero-3-phosphate + CTP + H(+) = 1-octadecanoyl-2-(5Z,8Z,11Z,14Z-eicosatetraenoyl)-sn-glycero-3-cytidine-5'-diphosphate + diphosphate [RHEA:45648]
  1,2-di-(9Z,12Z-octadecadienoyl)-sn-glycero-3-phosphate + CTP + H(+) = 1,2-di-(9Z,12Z-octadecadienoyl)-sn-glycero-3-cytidine-5'-diphosphate + diphosphate [RHEA:45672]
  1,2-di-(5Z,8Z,11Z,14Z)-eicosatetraenoyl-sn-glycero-3-phosphate + CTP + H(+) = 1,2-di-(5Z,8Z,11Z,14Z-eicosatetraenoyl)-sn-glycero-3-cytidine-5'-diphosphate + diphosphate [RHEA:45656]
  1,2-di-(9Z-octadecenoyl)-sn-glycero-3-phosphate + CTP + H(+) = 1,2-di-(9Z-octadecenoyl)-sn-glycero-3-cytidine-5'-diphosphate + diphosphate [RHEA:45676]
  1-octadecanoyl-2-(9Z,12Z-octadecadienoyl)-sn-glycero-3-phosphate + CTP + H(+) = 1-octadecanoyl-2-(9Z,12Z-octadecadienoyl)-sn-glycero-3-cytidine-5'-diphosphate + diphosphate [RHEA:45660]
  1-octadecanoyl-2-(4Z,7Z,10Z,13Z,16Z,19Z-docosahexaenoyl)-sn-glycero-3-phosphate + CTP + H(+) = 1-octadecanoyl-2-(4Z,7Z,10Z,13Z,16Z,19Z-docosahexaenoyl)-sn-glycero-3-cytidine-5'-diphosphate + diphosphate [RHEA:45668]
  1-hexadecanoyl-2-(5Z,8Z,11Z,14Z-eicosatetraenoyl)-sn-glycero-3-phosphate + CTP + H(+) = 1-hexadecanoyl-2-(5Z,8Z,11Z,14Z-eicosatetraenoyl)-sn-glycero-3-cytidine-5'-diphosphate + diphosphate [RHEA:45652]
  1-octadecanoyl-2-(9Z-octadecenoyl)-sn-glycero-3-phosphate + CTP + H(+) = 1-octadecanoyl-2-(9Z-octadecenoyl)-sn-glycero-3-cytidine-5'-diphosphate + diphosphate [RHEA:45664]
Step 3 of 3: phosphatidate cytidylyltransferase (EC 2.7.7.41). Genes: Cds1 (TICMUR_R05570, A0A850ZCK3)
  a 1,2-diacyl-sn-glycero-3-phosphate + CTP + H(+) = a CDP-1,2-diacyl-sn-glycerol + diphosphate [RHEA:16229]
  1,2-di-(5Z,8Z,11Z,14Z)-eicosatetraenoyl-sn-glycero-3-phosphate + CTP + H(+) = 1,2-di-(5Z,8Z,11Z,14Z-eicosatetraenoyl)-sn-glycero-3-cytidine-5'-diphosphate + diphosphate [RHEA:45656]
  1-octadecanoyl-2-(9Z-octadecenoyl)-sn-glycero-3-phosphate + CTP + H(+) = 1-octadecanoyl-2-(9Z-octadecenoyl)-sn-glycero-3-cytidine-5'-diphosphate + diphosphate [RHEA:45664]
  1-octadecanoyl-2-(9Z,12Z-octadecadienoyl)-sn-glycero-3-phosphate + CTP + H(+) = 1-octadecanoyl-2-(9Z,12Z-octadecadienoyl)-sn-glycero-3-cytidine-5'-diphosphate + diphosphate [RHEA:45660]
  1-octadecanoyl-2-(5Z,8Z,11Z,14Z-eicosatetraenoyl)-sn-glycero-3-phosphate + CTP + H(+) = 1-octadecanoyl-2-(5Z,8Z,11Z,14Z-eicosatetraenoyl)-sn-glycero-3-cytidine-5'-diphosphate + diphosphate [RHEA:45648]
  1,2-di-(9Z,12Z-octadecadienoyl)-sn-glycero-3-phosphate + CTP + H(+) = 1,2-di-(9Z,12Z-octadecadienoyl)-sn-glycero-3-cytidine-5'-diphosphate + diphosphate [RHEA:45672]
  1-hexadecanoyl-2-(5Z,8Z,11Z,14Z-eicosatetraenoyl)-sn-glycero-3-phosphate + CTP + H(+) = 1-hexadecanoyl-2-(5Z,8Z,11Z,14Z-eicosatetraenoyl)-sn-glycero-3-cytidine-5'-diphosphate + diphosphate [RHEA:45652]
  1-octadecanoyl-2-(4Z,7Z,10Z,13Z,16Z,19Z-docosahexaenoyl)-sn-glycero-3-phosphate + CTP + H(+) = 1-octadecanoyl-2-(4Z,7Z,10Z,13Z,16Z,19Z-docosahexaenoyl)-sn-glycero-3-cytidine-5'-diphosphate + diphosphate [RHEA:45668]
  1,2-di-(9Z-octadecenoyl)-sn-glycero-3-phosphate + CTP + H(+) = 1,2-di-(9Z-octadecenoyl)-sn-glycero-3-cytidine-5'-diphosphate + diphosphate [RHEA:45676]

Not placed at a step:
Other members. Genes: Tamm41 (TICMUR_R03160, A0A850ZBP2)
